Isopentenyl diphosphate biosynthesis via DXP pathway in Mesobacillus foraminis

Class: Isoprenoid biosynthesis. Proteins placed by automatic annotation (unreviewed entries).

Sub-pathway: isopentenyl diphosphate from 1-deoxy-D-xylulose 5-phosphate
Step 1 of 6: 1-deoxy-D-xylulose-5-phosphate reductoisomerase (EC 1.1.1.267). Genes: dxr (EV146_105242, A0A4R2BGF7)
  2-C-methyl-D-erythritol 4-phosphate + NADP(+) = 1-deoxy-D-xylulose 5-phosphate + NADPH + H(+) [RHEA:13717]
Step 2 of 6: 2-C-methyl-D-erythritol 4-phosphate cytidylyltransferase (EC 2.7.7.60). Genes: ispD (EV146_11779, A0A4R2B0B7)
  2-C-methyl-D-erythritol 4-phosphate + CTP + H(+) = 4-CDP-2-C-methyl-D-erythritol + diphosphate [RHEA:13429]
Step 3 of 6: 4-(cytidine 5'-diphospho)-2-C-methyl-D-erythritol kinase (EC 2.7.1.148). Genes: ispE (EV146_12318, A0A4R2AVA1)
  4-CDP-2-C-methyl-D-erythritol + ATP = 4-CDP-2-C-methyl-D-erythritol 2-phosphate + ADP + H(+) [RHEA:18437]
Step 4 of 6: 2-C-methyl-D-erythritol 2,4-cyclodiphosphate synthase (EC 4.6.1.12). Genes: ispF (EV146_11778, A0A4R2B1S4)
  4-CDP-2-C-methyl-D-erythritol 2-phosphate = 2-C-methyl-D-erythritol 2,4-cyclic diphosphate + CMP [RHEA:23864]
Step 5 of 6: (E)-4-hydroxy-3-methylbut-2-enyl-diphosphate synthase (flavodoxin) (EC 1.17.7.3). Genes: ispG (EV146_1091, A0A4R2B7Y5)
  (2E)-4-hydroxy-3-methylbut-2-enyl diphosphate + oxidized [flavodoxin] + H2O + 2 H(+) = 2-C-methyl-D-erythritol 2,4-cyclic diphosphate + reduced [flavodoxin] [RHEA:43604]
Step 6 of 6: 4-hydroxy-3-methylbut-2-enyl diphosphate reductase (EC 1.17.7.4). Genes: ispH (EV146_107393, A0A4R2BFP3)
  isopentenyl diphosphate + 2 oxidized [2Fe-2S]-[ferredoxin] + H2O = (2E)-4-hydroxy-3-methylbut-2-enyl diphosphate + 2 reduced [2Fe-2S]-[ferredoxin] + 2 H(+) [RHEA:24488]
  dimethylallyl diphosphate + 2 oxidized [2Fe-2S]-[ferredoxin] + H2O = (2E)-4-hydroxy-3-methylbut-2-enyl diphosphate + 2 reduced [2Fe-2S]-[ferredoxin] + 2 H(+) [RHEA:24825]
